AMP biosynthesis via salvage pathway in Natrarchaeobaculum sulfurireducens

Class: Purine metabolism. Proteins placed by automatic annotation (unreviewed entries).

Sub-pathway: AMP from ADP
Step 1 of 1: adenylate kinase (EC 2.7.4.3). Genes: adk (AArcMg_2378, A0A346PDQ8)
  AMP + ATP = 2 ADP [RHEA:12973]
